# RNA processing > RNA 3'-end processing > snRNA maturation > DSP snRNA processing complex > component DSP1

Organism: Lactuca sativa
Source: MapMan bin assignment (PLAZA 5.0)

Genes assigned to this bin (1):
- Lsat_1_v5_gn_8_33541

Identifier: 16.3.2.1.1
Parent bin: RNA processing > RNA 3'-end processing > snRNA maturation > DSP snRNA processing complex
